# RNA degradation - Leguminivora glycinivorella (soybean pod borer)
KEGG pathway lgly03018
Organism: Leguminivora glycinivorella (soybean pod borer) (Eukaryotes > Animals > Insects > Lepidoptera)
Genes are placed on KEGG's reference pathway by orthology. The organism may not use every step.
Class: Genetic Information Processing > Folding, sorting and degradation

The correct processing, quality control and turnover of cellular RNA molecules are critical to many aspects in the expression of genetic information. In eukaryotes, two major pathways of mRNA decay exist and both pathways are initiated by poly(A) shortening of the mRNA. In the 5' to 3' pathway, this is followed by decapping which then permits the 5' to 3' exonucleolytic degradation of transcripts. In the 3' to 5' pathway, the exosome, a large multisubunit complex, plays a key role. The exosome exists in archaeal cells, too. In bacteria, endoribonuclease E, a key enzyme involved in RNA decay and processing, organizes a protein complex called degradosome. RNase E or R interacts with the phosphate-dependent exoribonuclease polynucleotide phosphorylase, DEAD-box helicases, and additional factors in the RNA-degrading complex.

## Interactions and regulation (reference wiring, genes placed by orthology)
Key: -> activation, -| inhibition, => induced expression, =| repressed expression, --- binding, -+- dissociation, ..> indirect effect, -/- lost interaction, ... state change.
PAN2 --- PAN3
Pabp --- Tob
Pabp -> PAN3 (binding/association)
Pabp -> 125228799 [CNOT7_8]/125240959 [CNOT7_8]

## Genes
Dcps (125237182): m7GpppX diphosphatase [K12584; EC 3.6.1.59]
Csl4 (125238409): exosome complex component CSL4 [K07573]
Rrp4 (125241585): exosome complex component RRP4 [K03679]
Rrp40 (125230513): exosome complex component RRP40 [K03681]
125228468: exosome complex component RRP43-like [K12586]
125237668: LOW QUALITY PROTEIN: uncharacterized protein LOC125237668 [K12587]
Rrp42 (125225356): exosome complex component RRP42 [K12589]
Ski6 (125240632): exosome complex component RRP41 [K11600]
Rrp46 (125232629): exosome complex component RRP46 [K12590]
Dis3 (125224654): exosome complex exonuclease RRP44 [K12585; EC 3.1.13.-]
Rrp6 (125241270): exosome component 10 [K12591; EC 3.1.13.-]
125235108: nuclear nucleic acid-binding protein C1D-like [K12592]
Mpp6 (125227204): M-phase phosphoprotein 6 [K12593]
125237698: non-canonical poly(A) RNA polymerase protein Trf4-1-like [K03514; EC 2.7.7.19]
Mtr4 (125225697): exosome RNA helicase MTR4 [K12598; EC 5.6.2.6]
tst (125232308): LOW QUALITY PROTEIN: helicase SKI2W [K12599; EC 5.6.2.6]
125228176: tetratricopeptide repeat protein 37 [K12600]
125234069: WD repeat-containing protein 61-like [K12602]
125234114: WD repeat-containing protein 61 [K12602]
twin (125240432): CCR4-NOT transcription complex subunit 6 isoform X1 [K12603; EC 3.1.13.4]
Not1 (125240564): CCR4-NOT transcription complex subunit 1 isoform X1 [K12604]
Rga (125230329): regulator of gene activity isoform X1 [K12605]
Not3 (125230143): CCR4-NOT transcription complex subunit 3 isoform X1 [K12580]
Cnot4 (125237445): uncharacterized protein LOC125237445 [K10643; EC 2.3.2.27]
125228799: CCR4-NOT transcription complex subunit 7-like isoform X1 [K12581]
125240959: LOW QUALITY PROTEIN: CCR4-NOT transcription complex subunit 7-like [K12581]
Rcd-1 (125226625): CCR4-NOT transcription complex subunit 9 [K12606]
Not10 (125236307): CCR4-NOT transcription complex subunit 10 [K12607]
Rhau (125231181): ATP-dependent DNA/RNA helicase DHX36-like [K14442; EC 5.6.2.6]
125231463: ATP-dependent DNA/RNA helicase DHX36-like [K14442; EC 5.6.2.6]
125228388: LOW QUALITY PROTEIN: pre-piRNA 3'-exonuclease trimmer-like [K01148; EC 3.1.13.4]
Parn (125233638): poly(A)-specific ribonuclease PARN-like [K01148; EC 3.1.13.4]
Tob (125228425): protein Tob1 [K14443]
Pabp (125225813): polyadenylate-binding protein 1 [K13126]
PAN2 (125230542): PAN2-PAN3 deadenylation complex catalytic subunit PAN2 [K12571; EC 3.1.13.4]
PAN3 (125240762): PAN2-PAN3 deadenylation complex subunit PAN3 isoform X1 [K12572]
DCP1 (125230278): mRNA-decapping enzyme 1B [K12611; EC 3.-.-.-]
DCP2 (125234093): m7GpppN-mRNA hydrolase [K12613; EC 3.6.1.62]
me31B (125227544): ATP-dependent RNA helicase me31b [K12614; EC 5.6.2.7]
Edc3 (125234671): translation initiation factor IF-2 isoform X1 [K12615]
Ge-1 (125226936): LOW QUALITY PROTEIN: enhancer of mRNA-decapping protein 4 [K12616]
Patr-1 (125240300): protein PAT1 homolog 1 isoform X1 [K12617]
pcm (125226256): LOW QUALITY PROTEIN: 5'-3' exoribonuclease 1 [K12618; EC 3.1.13.-]
Rat1 (125232786): 5'-3' exoribonuclease 2 homolog [K12619; EC 3.1.13.-]
125240345: U6 snRNA-associated Sm-like protein LSm2 [K12621]
LSm3 (125230956): U6 snRNA-associated Sm-like protein LSm3 [K12622]
125239355: U6 snRNA-associated Sm-like protein LSm4 [K12623]
125241963: U6 snRNA-associated Sm-like protein LSm6 [K12625]
LSm7 (125231403): U6 snRNA-associated Sm-like protein LSm7 [K12626]
125242226: U6 snRNA-associated Sm-like protein LSm8 [K12627]
Eno (125230358): enolase [K01689; EC 4.2.1.11]
PNPase (125232360): polyribonucleotide nucleotidyltransferase 1, mitochondrial [K00962; EC 2.7.7.8]
Pfk (125225122): ATP-dependent 6-phosphofructokinase isoform X1 [K00850; EC 2.7.1.11]
Hsc70-5 (125239943): LOW QUALITY PROTEIN: heat shock 70 kDa protein cognate 5 [K04043]
125230818: heat shock protein 60A-like [K04077; EC 5.6.1.7]
125232779: LOW QUALITY PROTEIN: 63 kDa chaperonin, mitochondrial-like [K04077; EC 5.6.1.7]
